Nitrogen metabolism in Phoenix dactylifera

Class: Energy metabolism. Proteins placed by automatic annotation (unreviewed entries).

Member: glutamate synthase (NADH) (EC 1.4.1.14). Genes: LOC103713334 (A0A8B7CG24), LOC103708325 (A0A8B9AT88)
  2 L-glutamate + NAD(+) = L-glutamine + 2-oxoglutarate + NADH + H(+) [RHEA:13753]
Other members. Genes: LOC103701654 (A0A8B7BNJ5), LOC103716926 (A0A8B7CP24)
